# Coenzyme metabolism > tetrapyrrole biosynthesis > 5-aminolevulinic acid formation > glutamate-1-semialdehyde-2,1-aminomutase (GSA)

Organism: Chenopodium quinoa
Source: MapMan bin assignment (MapMan store resource 546)

Genes assigned to this bin (3):
- aur62005532-ra
- aur62029560-ra
- aur62034822-ra

Identifier: 7.12.1.3
Parent bin: Coenzyme metabolism > tetrapyrrole biosynthesis > 5-aminolevulinic acid formation
